(S)-allantoin degradation in Ruegeria denitrificans

Class: Nitrogen metabolism. Proteins placed by automatic annotation (unreviewed entries).

Member: ureidoglycolate lyase (EC 4.3.2.3). Genes: allA_2 (RUE5091_03192, A0A0P1ILC5)
  (S)-ureidoglycolate = urea + glyoxylate [RHEA:11304]
